Organism: Christiangramia sabulilitoris. Proteins placed by automatic annotation (unreviewed entries).

Member: phosphatidylglycerol--prolipoprotein diacylglyceryl transferase (EC 2.5.1.145). Genes: lgt (FGM01_09420, A0A550I3Q8)
  L-cysteinyl-[prolipoprotein] + a 1,2-diacyl-sn-glycero-3-phospho-(1'-sn-glycerol) = an S-1,2-diacyl-sn-glyceryl-L-cysteinyl-[prolipoprotein] + sn-glycerol 1-phosphate + H(+) [RHEA:56712]

Pathway: lipoprotein biosynthesis (diacylglyceryl transfer) (protein modification) in Christiangramia sabulilitoris.
